MapMan bin: Vesicle trafficking > ER export trafficking > vesicle tethering
Species: Utricularia gibba
Database: MapMan bin assignment (PLAZA 5.0)
Identifier: 22.1.3
Parent bin: Vesicle trafficking > ER export trafficking
Child terms with annotated genes: Vesicle trafficking > ER export trafficking > vesicle tethering > TRAPP-I tethering complex (6)

Vesicle trafficking > ER export trafficking > vesicle tethering > TRAPP-I tethering complex (6):
unitig_0.g1157, unitig_0.g2386, unitig_0.g919, unitig_699.g19663, unitig_744.g24459, unitig_899.g14783
